EMBL GEMs Alcanivorax hongdengensis A 11 3: Fatty acid activation
Organism: Alcanivorax hongdengensis A 11 3
3 reactions and 3 genes.
The model file names no subsystems; reactions are grouped by the subsystem or pathway that their identifiers have in BiGG, VMH, KEGG or MetaCyc, so a group may be only a fragment of its pathway.

reaction | equation | compartment | EC | gene rule | PMID
Fatty acid  CoA ligase  hexadecanoate | ATP + CoA + Hexadecanoate (n-C16:0) -> AMP + Palmitoyl-CoA (n-C16:0CoA) + Diphosphate | cytosol | 6.2.1.3 | WP_008928346.1 or WP_008930249.1 or WP_051011852.1 | -
Fatty acid  CoA ligase  hexadecenoate | ATP + CoA + Hexadecenoate (n-C16:1) -> AMP + Hexadecenoyl-CoA (n-C16:1CoA) + Diphosphate | cytosol | - | WP_008928346.1 or WP_008930249.1 | -
Fatty acid  CoA ligase  octadecenoate | ATP + CoA + Octadecenoate (n-C18:1) -> AMP + Octadecenoyl-CoA (n-C18:1CoA) + Diphosphate | cytosol | - | WP_008928346.1 or WP_008930249.1 | -

Genes: WP_008928346.1, WP_008930249.1, WP_051011852.1